Molybdopterin biosynthesis in Candidatus Thermokryptus mobilis

Class: Cofactor biosynthesis. Proteins placed by automatic annotation (unreviewed entries).

Member: molybdopterin molybdotransferase (EC 2.10.1.1). Genes: JGI1_01048 (A0A0S4N0S3)
  adenylyl-molybdopterin + molybdate = Mo-molybdopterin + AMP + H(+) [RHEA:35047]
Member: GTP 3',8-cyclase (EC 4.1.99.22). Genes: JGI1_01053 (A0A0S4N0U6)
  GTP + AH2 + S-adenosyl-L-methionine = (8S)-3',8-cyclo-7,8-dihydroguanosine 5'-triphosphate + 5'-deoxyadenosine + L-methionine + A + H(+) [RHEA:49576]
Other members. Genes: JGI1_01050 (A0A0S4N0M1)
